Organism: Streptomyces pacificus. Proteins placed by automatic annotation (unreviewed entries).

Member: 3-hydroxyacyl-CoA dehydrogenase (EC 1.1.1.35). Genes: SCWH03_43340 (A0A6A0B1F0), SCWH03_40670 (A0A6A0B1X6)
  a (3S)-3-hydroxyacyl-CoA + NAD(+) = a 3-oxoacyl-CoA + NADH + H(+) [RHEA:22432]

Pathway: fatty acid beta-oxidation (lipid metabolism) in Streptomyces pacificus.
